# Riboflavin metabolism - Serratia inhibens
KEGG pathway sply00740
Organism: Serratia inhibens (Prokaryotes > Bacteria > Enterobacteria > Serratia)
The steps and any description are KEGG's general ones. This genome's genes are matched to them by orthology.
Class: Metabolism > Metabolism of cofactors and vitamins

Riboflavin biosynthesis, plants and bacteria, GTP => riboflavin/FMN/FAD (module M00125, complete in this genome)
1) GTP => 2,5-Diamino-6-(5-phospho-D-ribosylamino)pyrimidin-4(3H)-one. GTP + 4 H2O <=> Formate + 2,5-Diamino-6-(5-phospho-D-ribosylamino)pyrimidin-4(3H)-one + 2 Orthophosphate (R00425, EC 3.5.4.25). Catalysed by GTP cyclohydrolase II: ribA (Q5A_013870).
2) 2,5-Diamino-6-(5-phospho-D-ribosylamino)pyrimidin-4(3H)-one => 5-Amino-6-(5'-phosphoribosylamino)uracil. 2,5-Diamino-6-(5-phospho-D-ribosylamino)pyrimidin-4(3H)-one + H2O <=> 5-Amino-6-(5'-phosphoribosylamino)uracil + Ammonia (R03459, EC 3.5.4.26). Catalysed by diaminohydroxyphosphoribosylaminopyrimidine deaminase / 5-amino-6-(5-phosphoribosylamino)uracil reductase: ribD (Q5A_004855).
3) 5-Amino-6-(5'-phosphoribosylamino)uracil => 5-Amino-6-(5'-phospho-D-ribitylamino)uracil. 5-Amino-6-(5'-phospho-D-ribitylamino)uracil + NADP+ <=> 5-Amino-6-(5'-phosphoribosylamino)uracil + NADPH + H+ (R03458, EC 1.1.1.193). Catalysed by diaminohydroxyphosphoribosylaminopyrimidine deaminase / 5-amino-6-(5-phosphoribosylamino)uracil reductase: ribD.
4) 5-Amino-6-(5'-phospho-D-ribitylamino)uracil => 5-Amino-6-(1-D-ribitylamino)uracil. 5-Amino-6-(5'-phospho-D-ribitylamino)uracil + H2O <=> 5-Amino-6-(1-D-ribitylamino)uracil + Orthophosphate (R07280, EC 3.1.3.104). Catalysed by FMN hydrolase / 5-amino-6-(5-phospho-D-ribitylamino)uracil phosphatase: yigB (Q5A_000815).
5) New starting compound: D-Ribulose 5-phosphate => L-3,4-Dihydroxybutan-2-one 4-phosphate. D-Ribulose 5-phosphate <=> L-3,4-Dihydroxybutan-2-one 4-phosphate + Formate (R07281, EC 4.1.99.12). Catalysed by 3,4-dihydroxy 2-butanone 4-phosphate synthase: ribB (Q5A_022335).
6) 5-Amino-6-(1-D-ribitylamino)uracil + L-3,4-Dihydroxybutan-2-one 4-phosphate => 6,7-Dimethyl-8-(D-ribityl)lumazine. 5-Amino-6-(1-D-ribitylamino)uracil + L-3,4-Dihydroxybutan-2-one 4-phosphate <=> 6,7-Dimethyl-8-(D-ribityl)lumazine + 2 H2O + Orthophosphate (R04457, EC 2.5.1.78). Catalysed by 6,7-dimethyl-8-ribityllumazine synthase: ribE (Q5A_004860).
7) 6,7-Dimethyl-8-(D-ribityl)lumazine => Riboflavin. 2 6,7-Dimethyl-8-(D-ribityl)lumazine <=> Riboflavin + 5-Amino-6-(1-D-ribitylamino)uracil (R00066, EC 2.5.1.9). Catalysed by riboflavin synthase: ribC (Q5A_011175).
8) Riboflavin => FMN. ATP + Riboflavin <=> ADP + FMN (R00549, EC 2.7.1.26). Catalysed by riboflavin kinase / FMN adenylyltransferase: ribF (Q5A_003005).
9) FMN => FAD. ATP + FMN <=> Diphosphate + FAD (R00161, EC 2.7.7.2). Catalysed by riboflavin kinase / FMN adenylyltransferase: ribF.

Further reactions
  FMN => Riboflavin. FMN + H2O <=> Riboflavin + Orthophosphate (R00548, EC 3.1.3.102, 3.1.3.2). Catalysed by acid phosphatase (class A): phoC (Q5A_000040); FMN hydrolase / 5-amino-6-(5-phospho-D-ribitylamino)uracil phosphatase: yigB.
  Riboflavin => Reduced riboflavin. Reduced riboflavin + NADP+ <=> Riboflavin + NADPH + H+ (R05707, EC 1.5.1.41). Catalysed by NAD(P)H-flavin reductase: fre (Q5A_001175).
  FMN => Reduced FMN. Reduced FMN + NAD+ <=> FMN + NADH + H+ (R05705, EC 1.5.1.36, 1.5.1.41). Catalysed by flavin reductase (NADH): hpaC (Q5A_002645); NAD(P)H-flavin reductase: fre.
  Dimethylallyl phosphate + Reduced FMN => Prenylated FMNH2. Dimethylallyl phosphate + Reduced FMN <=> Prenylated FMNH2 + Orthophosphate (R11225, EC 2.5.1.129). Catalysed by flavin prenyltransferase: ubiX (Q5A_017605).
  FMN => Reduced FMN. Reduced FMN + NADP+ <=> FMN + NADPH + H+ (R05706, EC 1.5.1.38). Catalysed by FMN reductase: ssuE (Q5A_008640).
  Riboflavin => Reduced riboflavin. Reduced riboflavin + NAD+ <=> Riboflavin + NADH + H+ (R09750, EC 1.5.1.36, 1.5.1.41). Catalysed by flavin reductase (NADH): hpaC; NAD(P)H-flavin reductase: fre.
  FAD => FADH2. FADH2 + NAD+ <=> FAD + NADH + H+ (R09748, EC 1.5.1.36). Catalysed by flavin reductase (NADH): hpaC.
  Dimethylallyl diphosphate => Dimethylallyl phosphate. Dimethylallyl diphosphate + H2O <=> Dimethylallyl phosphate + Orthophosphate (R12896, EC 3.6.1.-). Catalysed by ADP-ribose diphosphatase: nudF (Q5A_022275); phosphatase NudJ: nudJ (Q5A_010150).
  Prenol => Dimethylallyl phosphate. Prenol + ATP <=> Dimethylallyl phosphate + ADP (R12897, EC 2.7.1.-). Catalysed by hydroxyethylthiazole kinase: thiM (Q5A_018925).

Compounds on the reference map, across all species
FAD; GTP; FMN; D-Ribulose 5-phosphate; Dimethylallyl diphosphate; Riboflavin; Ribitol; Reduced riboflavin; 5-Amino-6-(5'-phosphoribosylamino)uracil; 2,5-Diamino-6-(5-phospho-D-ribosylamino)pyrimidin-4(3H)-one; FADH2; Prenol; Lumichrome; Reduced FMN; Dimethylbenzimidazole; 6,7-Dimethyl-8-(D-ribityl)lumazine; 5-Amino-6-(5'-phospho-D-ribitylamino)uracil; 5-Amino-6-(1-D-ribitylamino)uracil; 7-Hydroxy-6-methyl-8-ribityllumazine; L-3,4-Dihydroxybutan-2-one 4-phosphate; 2-Amino-5-formylamino-6-(5-phospho-D-ribosylamino)pyrimidin-4(3H)-one; 2,5-Diamino-6-(5-phospho-D-ribitylamino)pyrimidin-4(3H)-one; Dimethylallyl phosphate; Prenylated FMNH2

Modules complete in this genome
  Riboflavin biosynthesis, plants and bacteria, GTP => riboflavin/FMN/FAD (M00125)

Related pathways
  Pentose phosphate pathway; Pentose and glucuronate interconversions; Purine metabolism; Porphyrin metabolism; Terpenoid backbone biosynthesis
